One subsystem of EMBL GEMs Loktanella pyoseonensis DSM 21424, a genome-scale metabolic model of Loktanella pyoseonensis DSM 21424: 10 reactions and 18 genes.
The model file names no subsystems; reactions are grouped by the subsystem or pathway that their identifiers have in BiGG, VMH, KEGG or MetaCyc, so a group may be only a fragment of its pathway.

reaction | equation | compartment | EC | gene rule | PMID
Alanyl aminopeptidase (cys-gly) | Cys-Gly + H2O → L-Cysteine + Glycine | cytosol | 3.4.13.18 | WP_090109895.1 or WP_090111450.1 or WP_090111698.1 | -
Cysteine Desulfhydrase | L-Cysteine + H2O → Hydrogen sulfide + Ammonium + Pyruvate | cytosol | 4.4.1.8 | WP_090113558.1 or WP_090113685.1 | -
Cysteine synthase | O-Acetyl-L-serine + Hydrogen sulfide → Acetate + L-Cysteine + H+ | cytosol | 2.5.1.65 | WP_090113197.1 or WP_090115047.1 | -
Sulfate adenyltransferase | ATP + GTP + H2O + Sulfate → Adenosine 5'-phosphosulfate + GDP + Phosphate + Diphosphate | cytosol | 2.7.7.4 | WP_090109871.1 | -
Adenylyl-sulfate kinase | Adenosine 5'-phosphosulfate + ATP → ADP + H+ + 3'-Phosphoadenylyl sulfate | cytosol | 2.7.1.25 | WP_090115002.1 | -
Phosphoadenylyl-sulfate reductase (thioredoxin) | 3'-Phosphoadenylyl sulfate + Reduced thioredoxin → 2 H+ + Adenosine 3',5'-bisphosphate + Sulfite + Oxidized thioredoxin | cytosol | 1.8.4.8 | WP_090111912.1 or WP_090113396.1 | -
3',5'-bisphosphate nucleotidase | H2O + Adenosine 3',5'-bisphosphate → AMP + Phosphate | cytosol | 3.1.3.7 | WP_090109113.1 or WP_090112039.1 or WP_090112190.1 | -
Phosphoadenylyl-sulfate reductase (glutaredoxin) | Glutaredoxin (reduced) + 3'-Phosphoadenylyl sulfate → Glutaredoxin (oxidized) + 2 H+ + Adenosine 3',5'-bisphosphate + Sulfite | cytosol | 1.8.4.8 | WP_090111844.1 | -
Serine O-acetyltransferase | Acetyl-CoA + L-Serine ⇌ O-Acetyl-L-serine + CoA | cytosol | 2.3.1.30 | WP_090110012.1 or WP_090114372.1 | -
O-acetyl-L-serine sulfhydrylase | O-Acetyl-L-serine + Thiosulfate → Acetate + S-Sulfo-L-cysteine | cytosol | 2.5.1.47 | WP_090114909.1 | -

Subsystem: Cysteine Metabolism